Glycolysis in Prauserella rugosa NRRL B 2295
Subsystem of EMBL GEMs Prauserella rugosa NRRL B 2295, a genome-scale metabolic model of Prauserella rugosa NRRL B 2295. It holds 3 reactions and 2 genes.
The model file names no subsystems; reactions are grouped by the subsystem or pathway that their identifiers have in BiGG, VMH, KEGG or MetaCyc, so a group may be only a fragment of its pathway.

reaction | equation | compartment | EC | gene rule | PMID
Dehydrogluconokinase | ATP + 2 H+ + 2-Dehydro-D-gluconate -> ADP + 6-Phospho-2-dehydro-D-gluconate | cytosol | 2.7.1.13 | WP_030529995.1 | -
Phosphogluconate 2 dehydrogenase | NADPH + 6-Phospho-2-dehydro-D-gluconate <-> 6-Phospho-D-gluconate + 2 H+ + NADP+ | cytosol | 1.1.1.43 | WP_030532496.1 | -
GADktpp | FAD [cytosol] + D-Gluconate [periplasm] <-> FADH2 [cytosol] + 2-Dehydro-D-gluconate [periplasm] | several | 1.1.99.3 | - | -